Adenosylcobalamin biosynthesis in Sediminicola luteus

Class: Cofactor biosynthesis. Proteins placed by automatic annotation (unreviewed entries).

Sub-pathway: adenosylcobalamin from cob(II)yrinate a,c-diamide
Step 2 of 7: corrinoid adenosyltransferase (EC 2.5.1.17). Genes: B7P33_07000 (A0A2A4GA99)
  2 cob(II)alamin + reduced [electron-transfer flavoprotein] + 2 ATP = 2 adenosylcob(III)alamin + 2 triphosphate + oxidized [electron-transfer flavoprotein] + 3 H(+) [RHEA:28671]
  2 cob(II)yrinate a,c diamide + reduced [electron-transfer flavoprotein] + 2 ATP = 2 adenosylcob(III)yrinate a,c-diamide + 2 triphosphate + oxidized [electron-transfer flavoprotein] + 3 H(+) [RHEA:11528]
